Tomato (AsaLap/PlantGEMs): Selenoamino acid metabolism
Organism: Solanum lycopersicum
12 reactions and 33 genes.

- Selenite + Reduced ferredoxin -> Selenide + Oxidized ferredoxin in the cytosol. sulphite reductase (EC 1.8.7.1), encoded by Solyc11g065620.2.1.
- O-Acetyl-L-serine + Selenide -> Selenocysteine + Acetate_c in the cytosol. pyridoxal-5'-phosphate-dependent enzyme, beta family protein (EC 2.5.1.47), encoded by Solyc07g065470.4.1 or Solyc08g014340.3.1 or Solyc09g082060.3.1 or Solyc01g097920.3.1 or Solyc01g097930.3.1 or Solyc10g012370.3.1 or Solyc01g097950.3.1 or Solyc01g094790.3.1 or Solyc08g014340.3.1 or Solyc09g082060.3.1 or Solyc01g097920.3.1 or Solyc01g097930.3.1 or Solyc10g012370.3.1 or Solyc01g097950.3.1 or Solyc01g094790.3.1 or Solyc09g082060.3.1 or Solyc08g014340.3.1 or Solyc01g097920.3.1 or Solyc01g097930.3.1 or Solyc01g097950.3.1 or Solyc10g012370.3.1 or Solyc01g094790.3.1 or Solyc01g097950.3.1 or Solyc01g097930.3.1 or Solyc09g082060.3.1 or Solyc01g097930.3.1 or Solyc01g097950.3.1.
- O-Phosphorylhomoserine + Selenocysteine -> Selenocystathionine + Orthophosphate_c in the cytosol. cystathionine gamma-synthase, chloroplast / O-succinylhomoserine (Thiol)-lyase (CGS) (EC 2.5.1.48), encoded by Solyc02g067180.3.1.
- O-Acetylhomoserine + Selenocysteine -> Selenocystathionine + Acetate_c in the cytosol. cystathionine gamma-synthase, chloroplast / O-succinylhomoserine (Thiol)-lyase (CGS) (EC 2.5.1.48), encoded by Solyc02g067180.3.1.
- O-Succinylhomoserine + Selenocysteine -> Selenocystathionine + Succinate_c in the cytosol. cystathionine gamma-synthase, chloroplast / O-succinylhomoserine (Thiol)-lyase (CGS) (EC 2.5.1.48), encoded by Solyc02g067180.3.1.
- Selenomethionine + ATP_c + H2O_c -> Se-Adenosylselenomethionine + Orthophosphate_c + Pyrophosphate_c in the cytosol. S-adenosylmethionine synthetase 1 (SAM1) (EC 2.5.1.6), encoded by Solyc09g008280.2.1 or Solyc10g083970.1.1 or Solyc01g101060.4.1 or Solyc12g099000.3.1 or Solyc12g099000.3.1 or Solyc01g101060.4.1 or Solyc09g008280.2.1 or Solyc10g083970.1.1.
- Selenate + ATP_c <-> Adenylylselenate + Pyrophosphate_c in the cytosol. sulfate adenylyltransferase 3 / ATP-sulfurylase 3 (APS3) (EC 2.7.7.4), encoded by Solyc09g082860.3.1 or Solyc03g005260.3.1 or Solyc03g005250.4.1 or Solyc09g082860.3.1 or Solyc03g005260.3.1 or Solyc03g005250.4.1.
- R + Se-Adenosylselenomethionine -> CH3-R + Se-Adenosylselenohomocysteine in the cytosol. protein arginine N-methyltransferase family protein (EC 2.1.1.-), encoded by Solyc12g008760.3.1 or Solyc07g032240.3.1 or Solyc01g100430.3.1 or Solyc12g015710.2.1 or Solyc04g008860.4.1 or Solyc03g005010.4.1 or Solyc06g060670.4.1 or Solyc12g008760.3.1 or Solyc07g032240.3.1 or Solyc01g081470.4.1 or Solyc02g084730.3.1.
- Se-Adenosylselenohomocysteine + H2O_c -> Selenohomocysteine + Adenosine in the cytosol. adenosylhomocysteinase, putative / S-adenosyl-L-homocysteine hydrolase, putative / AdoHcyase, putative (EC 3.3.1.1), encoded by Solyc09g092390.2.1 or Solyc09g092380.3.1 or Solyc12g098500.2.1.
- S-Adenosyl-L-methionine + Selenomethionine -> Se-Methylselenomethionine + S-Adenosyl-L-homocysteine in the cytosol. methionine S-methyltransferase (gb|AAD49574.1) (EC 2.1.1.12), encoded by Solyc01g102940.3.1.
- ATP_c + Selenomethionine + tRNA(Met)_c -> Selenomethionyl-tRNA(Met) + AMP_c + Pyrophosphate_c in the cytosol. methionyl-tRNA synthetase / methionine--tRNA ligase / MetRS (cpMetRS) (EC 6.1.1.10), encoded by Solyc05g054600.3.1.
- Se-Methylselenocysteine + (5-L-Glutamyl)-peptide -> gamma-Glutamyl-Se-methylselenocysteine + Peptide in the cytosol. gamma-glutamyltranspeptidase family protein (EC 2.3.2.2), encoded by Solyc05g051780.4.1 or Solyc12g008640.3.1.

Genes: Solyc11g065620.2.1, Solyc07g065470.4.1, Solyc08g014340.3.1, Solyc09g082060.3.1, Solyc01g097920.3.1, Solyc01g097930.3.1, Solyc10g012370.3.1, Solyc01g097950.3.1, Solyc01g094790.3.1, Solyc09g008280.2.1, Solyc10g083970.1.1, Solyc01g101060.4.1, Solyc12g099000.3.1, Solyc01g102940.3.1, Solyc05g054600.3.1, Solyc09g082860.3.1, Solyc03g005260.3.1, Solyc03g005250.4.1, Solyc05g051780.4.1, Solyc12g008640.3.1, Solyc09g092390.2.1, Solyc09g092380.3.1, Solyc12g098500.2.1, Solyc12g008760.3.1, Solyc07g032240.3.1, Solyc01g100430.3.1, Solyc12g015710.2.1, Solyc04g008860.4.1, Solyc03g005010.4.1, Solyc06g060670.4.1, Solyc01g081470.4.1, Solyc02g084730.3.1, Solyc02g067180.3.1